A KEGG organism pathway
Organism: Lentilactobacillus kefiri (Prokaryotes > Bacteria > Bacilli > Lentilactobacillus)
Derived from the reference map by orthology, which does not show that the pathway is active here.

Genes
* DNL43_09505: N-acetylmuramoyl-L-alanine amidase [K01448; EC 3.5.1.28]
* DNL43_05165: PDZ domain-containing protein [K04771; EC 3.4.21.107]
* mprF (DNL43_11425): bifunctional lysylphosphatidylglycerol flippase/synthetase MprF [K14205; EC 2.3.2.3]

This pathway is Cationic antimicrobial peptide (CAMP) resistance - Lentilactobacillus kefiri.
KEGG pathway lkf01503
Class: Human Diseases > Drug resistance: antimicrobial
